# Carbon fixation pathways in prokaryotes - Rhizobium anhuiense bv. trifolii
KEGG pathway raw00720
Organism: Rhizobium anhuiense bv. trifolii (Prokaryotes > Bacteria > Alphaproteobacteria > Rhizobium)
Projected from a reference pathway through KEGG orthologs, so not all of it need apply to this organism.
Class: Metabolism > Energy metabolism

[Reductive citrate cycle (Arnon-Buchanan cycle) (module M00173, partly present)]
1) Acetyl-CoA => Pyruvate. Reaction R01196 or R10866. No gene is listed for this step.
2) Pyruvate => Phosphoenolpyruvate. ATP + Pyruvate + Orthophosphate <=> AMP + Phosphoenolpyruvate + Diphosphate (R00206, EC 2.7.9.1). Catalysed by pyruvate, orthophosphate dikinase: ppdK (NE851_15255).
3) Phosphoenolpyruvate => Oxaloacetate. Reaction R00345. No gene is listed for this step.
4) Oxaloacetate => (S)-Malate. (S)-Malate + NAD+ <=> Oxaloacetate + NADH + H+ (R00342, EC 1.1.1.37). Catalysed by malate dehydrogenase: mdh (NE851_31495).
5) (S)-Malate <=> Fumarate. (S)-Malate <=> Fumarate + H2O (R01082, EC 4.2.1.2). Catalysed by fumarate hydratase, class I: NE851_22425; fumarate hydratase, class II: fumC (NE851_22415).
6) Fumarate <=> Succinate. Quinone + Succinate <=> Hydroquinone + Fumarate (R02164, EC 1.3.5.1). Catalysed by succinate dehydrogenase flavoprotein subunit: sdhA (NE851_31515); succinate dehydrogenase iron-sulfur subunit: NE851_31510; succinate dehydrogenase cytochrome b subunit: sdhC (NE851_31525); succinate dehydrogenase membrane anchor subunit: sdhD (NE851_31520).
7) Succinate => Succinyl-CoA. ATP + Succinate + CoA <=> ADP + Orthophosphate + Succinyl-CoA (R00405, EC 6.2.1.5). Catalysed by succinyl-CoA synthetase alpha subunit: sucD (NE851_31480); succinyl-CoA synthetase beta subunit: sucC (NE851_31490).
8) Succinyl-CoA => 2-Oxoglutarate. Reaction R01197. No gene is listed for this step.
9) 2-Oxoglutarate => Isocitrate. Isocitrate + NADP+ <=> 2-Oxoglutarate + CO2 + NADPH + H+ (R00267, EC 1.1.1.42). Catalysed by isocitrate dehydrogenase: NE851_07450, NE851_22100.
10) Isocitrate => cis-Aconitate. Isocitrate <=> cis-Aconitate + H2O (R01900, EC 4.2.1.3). Catalysed by aconitate hydratase: acnA (NE851_08705).
11) cis-Aconitate => Citrate. Citrate <=> cis-Aconitate + H2O (R01325, EC 4.2.1.3). Catalysed by aconitate hydratase: acnA.
12) Citrate => (3S)-Citryl-CoA. Reaction R01322. No gene is listed for this step.
13) (3S)-Citryl-CoA => Oxaloacetate + Acetyl-CoA. Reaction R00354. No gene is listed for this step.

[Further reactions]
Acetyl-CoA => Malonyl-CoA. ATP + Acetyl-CoA + HCO3- <=> ADP + Orthophosphate + Malonyl-CoA (R00742, EC 6.4.1.2). Catalysed by acetyl-CoA carboxylase, biotin carboxylase subunit: NE851_06800, accC (NE851_19805); acetyl-CoA carboxylase carboxyl transferase subunit alpha: NE851_31065; acetyl-CoA carboxylase carboxyl transferase subunit beta: accD (NE851_09845); acetyl-CoA carboxylase biotin carboxyl carrier protein: NE851_06805, accB (NE851_19810).
(S)-Methylmalonyl-CoA => (R)-Methylmalonyl-CoA. (R)-Methylmalonyl-CoA <=> (S)-Methylmalonyl-CoA (R02765, EC 5.1.99.1). Catalysed by methylmalonyl-CoA/ethylmalonyl-CoA epimerase: mce (NE851_18370).
(R)-Methylmalonyl-CoA <=> Succinyl-CoA (R00833, EC 5.4.99.2). Catalysed by methylmalonyl-CoA mutase: scpA (NE851_04135).
Acetoacetyl-CoA => Acetyl-CoA. 2 Acetyl-CoA <=> CoA + Acetoacetyl-CoA (R00238, EC 2.3.1.9). Catalysed by acetyl-CoA C-acetyltransferase: NE851_00490, NE851_09170, NE851_12945, NE851_32780.
Formate + Tetrahydrofolate => 10-Formyltetrahydrofolate. Tetrahydrofolate + Formate + ATP <=> ADP + Orthophosphate + 10-Formyltetrahydrofolate (R00943, EC 6.3.4.3). Catalysed by formate--tetrahydrofolate ligase: NE851_27095.
10-Formyltetrahydrofolate => 5,10-Methenyltetrahydrofolate. 5,10-Methenyltetrahydrofolate + H2O <=> 10-Formyltetrahydrofolate + H+ (R01655, EC 3.5.4.9). Catalysed by methylenetetrahydrofolate dehydrogenase (NADP+) / methenyltetrahydrofolate cyclohydrolase: folD (NE851_13715).
5,10-Methenyltetrahydrofolate => 5,10-Methylenetetrahydrofolate. 5,10-Methylenetetrahydrofolate + NADP+ <=> 5,10-Methenyltetrahydrofolate + NADPH (R01220, EC 1.5.1.5). Catalysed by methylenetetrahydrofolate dehydrogenase (NADP+) / methenyltetrahydrofolate cyclohydrolase: folD.
5,10-Methylenetetrahydrofolate => 5-Methyltetrahydrofolate. 5-Methyltetrahydrofolate + NAD+ <=> 5,10-Methylenetetrahydrofolate + NADH + H+ (R07168, EC 1.5.1.54). Catalysed by methylenetetrahydrofolate reductase (NADH): metF (NE851_26110), NE851_32400.
Acetyl phosphate <=> Acetate. ATP + Acetate <=> ADP + Acetyl phosphate (R00315, EC 2.7.2.1). Catalysed by acetate kinase: NE851_28915.
Acetate => Acetyl-CoA. ATP + Acetate + CoA <=> AMP + Diphosphate + Acetyl-CoA (R00235, EC 6.2.1.1). Catalysed by acetyl-CoA synthetase: acs (NE851_09650), NE851_30780.
